Organism: Allobosea lathyri. Proteins placed by automatic annotation (unreviewed entries).

Member: starch synthase (EC 2.4.1.21). Genes: glgA (SAMN04488115_103264, A0A1H5XIM9)
  [(1->4)-alpha-D-glucosyl](n) + ADP-alpha-D-glucose = [(1->4)-alpha-D-glucosyl](n+1) + ADP + H(+) [RHEA:18189]
Other members. Genes: glgB (SAMN04488115_103262, A0A1H5XK12)

Pathway: glycogen biosynthesis (glycan biosynthesis) in Allobosea lathyri.
